EMBL GEMs Brevundimonas naejangsanensis B1: Amino Acid Metabolism
Organism: Brevundimonas naejangsanensis B1
3 reactions and 3 genes.
The model file names no subsystems; reactions are grouped by the subsystem or pathway that their identifiers have in BiGG, VMH, KEGG or MetaCyc, so a group may be only a fragment of its pathway.

reaction | equation | compartment | EC | gene rule | PMID
L-alanine dehydrogenase | L-Alanine + H2O + NAD+ -> H+ + NADH + Ammonium + Pyruvate | cytosol | 1.4.1.1 | WP_025976939.1 | -
Ornithine transacetylase | N2-Acetyl-L-ornithine + L-Glutamate <-> N-Acetyl-L-glutamate + Ornithine | cytosol | 2.3.1.35 | WP_025976923.1 or WP_025977438.1 | -
Phenylacetate-CoA ligase (indoleacetate) | ATP + CoA + Indole 3 acetate -> AMP + Diphosphate + S-2-(indol-3-yl)acetyl-CoA | cytosol | - | - | -